Pentose phosphate pathway in Botryosphaeria dothidea

Class: Carbohydrate degradation. Proteins placed by automatic annotation (unreviewed entries).

Sub-pathway: D-ribose 5-phosphate from D-ribulose 5-phosphate (non-oxidative stage)
Step 1 of 1: ribose-5-phosphate isomerase (EC 5.3.1.6). Genes: GTA08_BOTSDO04540 (A0A8H4IZV0)
  aldehydo-D-ribose 5-phosphate = D-ribulose 5-phosphate [RHEA:14657]

Sub-pathway: D-glyceraldehyde 3-phosphate and beta-D-fructose 6-phosphate from D-ribose 5-phosphate and D-xylulose 5-phosphate (non-oxidative stage)
Step 2 of 3: transaldolase (EC 2.2.1.2). Genes: GTA08_BOTSDO10117 (A0A8H4IIV3), GTA08_BOTSDO12157 (A0A8H4NEK6)
  D-sedoheptulose 7-phosphate + D-glyceraldehyde 3-phosphate = D-erythrose 4-phosphate + beta-D-fructose 6-phosphate [RHEA:17053]

Sub-pathway: D-ribulose 5-phosphate from D-glucose 6-phosphate (oxidative stage)
Step 1 of 3: glucose-6-phosphate dehydrogenase (NADP(+)) (EC 1.1.1.49); glucose-6-phosphate dehydrogenase [NAD(P)(+)] (EC 1.1.1.363). Genes: GTA08_BOTSDO09140 (A0A8H4IN63)
  D-glucose 6-phosphate + NADP(+) = 6-phospho-D-glucono-1,5-lactone + NADPH + H(+) [RHEA:15841]
Step 2 of 3: 6-phosphogluconolactonase (EC 3.1.1.31). Genes: GTA08_BOTSDO06281 (A0A8H4N097)
  6-phospho-D-glucono-1,5-lactone + H2O = 6-phospho-D-gluconate + H(+) [RHEA:12556]
Step 3 of 3: phosphogluconate dehydrogenase (NADP(+)-dependent, decarboxylating) (EC 1.1.1.44). Genes: GTA08_BOTSDO10556 (A0A8H4IGW5), GTA08_BOTSDO08766 (A0A8H4IM65), GTA08_BOTSDO11883 (A0A8H4J3J7)
  6-phospho-D-gluconate + NADP(+) = D-ribulose 5-phosphate + CO2 + NADPH [RHEA:10116]

Sub-pathway: D-xylulose 5-phosphate from D-ribulose 5-phosphate (non-oxidative stage)
Step 1 of 1: ribulose-phosphate 3-epimerase (EC 5.1.3.1). Genes: GTA08_BOTSDO02391 (A0A8H4J1B9)
  D-ribulose 5-phosphate = D-xylulose 5-phosphate [RHEA:13677]

Not placed at a step:
Other members. Genes: GTA08_BOTSDO06483 (A0A8H4ITD9)
